Organism: Burkholderia cenocepacia J2315. Proteins placed by automatic annotation (unreviewed entries).

Other members. Genes: BCAL1450 (B4E716)

Pathway: L-methionine biosynthesis via salvage pathway (amino-acid biosynthesis) in Burkholderia cenocepacia J2315.
